Errfi1
Organism: Rattus norvegicus (translated from human by orthology)
Evidence: text mining, prediction, high-throughput screens or automatic expansion of pathway diagrams; not curated as such by hand
Identifier: P05432
Protein name: ERBB receptor feedback inhibitor 1

Text-mined or predicted regulation:
1. A0A8I5ZMQ8 regulates transcription of Errfi1 [PAZAR, DoRothEA confidence D; PMID 21795385]
2. A0A8I6APA0 induces transcription of Errfi1 [ExTRI; PMID 19439667]
3. A6JNM5 induces transcription of Errfi1 [ExTRI; PMID 22701735]
4. E2f4 regulates transcription of Errfi1 [PAZAR, DoRothEA confidence D; PMID 21247883]
5. Gata2 (Endothelial transcription factor GATA-2) regulates transcription of Errfi1 [PAZAR, DoRothEA confidence D; PMID 21808000]
6. Hnf4a regulates transcription of Errfi1 [PAZAR, DoRothEA confidence D; PMID 21646355]
7. Mitf regulates transcription of Errfi1 [PAZAR, DoRothEA confidence D; PMID 21258399]
8. Transcription factors without a cited paper, each regulates transcription of Errfi1: A6JMJ5, A6JX14, A6K2T4, Etv4, Fosl1, Irf1, Jund, Mbd4, Nr1h2, Satb1, Smad3, Sox10, Zc3h8 [ReMap, DoRothEA confidence D]; E2f6, Taf1 [ENCODE-proximal]; Egr1, Esr1, Fos, Foxa1, Gata3, Tfap2c [PAZAR, DoRothEA confidence D]; Klf6 [ARACNe-GTEx, ReMap, DoRothEA confidence C]